MapMan bin: Nutrient uptake > sulfur assimilation
Species: Prasinoderma coloniale
Database: MapMan bin assignment (PLAZA 5.0)
Identifier: 25.2
Parent bin: Nutrient uptake
Child terms with annotated genes: Nutrient uptake > sulfur assimilation > sulfate assimilation (3); Nutrient uptake > sulfur assimilation > sulfite detoxification (1)

Nutrient uptake > sulfur assimilation > sulfate assimilation (3):
PRCOL_00006192, PRCOL_00000153, PRCOL_00002318

Nutrient uptake > sulfur assimilation > sulfite detoxification (1):
- PRCOL_00000871
